1206729.4 (emmamglass/ProbioticsAndWomensHealth): Arginine and proline metabolism
Organism: Nocardia exalbida NBRC 100660
40 reactions and 72 genes.
The model file names no subsystems; reactions are grouped by the subsystem or pathway that their identifiers have in BiGG, VMH, KEGG or MetaCyc, so a group may be only a fragment of its pathway.
Identifiers like noz:DMB37_14580 are KEGG genes, often of other species, which seem to stand in for this genome's matching genes.

1. L-erythro-4-Hydroxyglutamate:NAD+ oxidoreductase, EC 1.5.1.12, 1.5.99.8
   4-Hydroxy-L-glutamate + NADH + 2 H+ ⇌ L-4-Hydroxyglutamatesemialdehyde + H2O + NAD  (cytosol)
   Genes: noz:DMB37_14580 or noz:DMB37_37940 or psl:Psta_0870

2. Creatinine iminohydrolase, EC 3.5.4.1, 3.5.4.21
   Creatinine + H2O + H+ ⇌ N-Methylhydantoin + NH3  (cytosol)
   Genes: nbr:O3I_030645 or sfa:Sfla_2548

3. L-erythro-4-Hydroxyglutamate:2-oxoglutarate aminotransferase, EC 2.6.1.1, 2.6.1.23
   2-Oxoglutarate + (2S,4R)-2-amino-4-hydroxypentanedioate ⇌ (2R)-2-hydroxy-4-oxopentanedioate + L-Glutamate  (cytosol)
   Genes: acq:AM609_01730 or afu:AF_2366 or pmut:DPM13_18890

4. L-Glutamate 5-semialdehyde:NAD+ oxidoreductase, EC 1.2.1.88, 1.5.1.12
   L-Glutamate5-semialdehyde + H2O + NAD ⇌ NADH + L-Glutamate + 2 H+  (cytosol)
   Genes: noz:DMB37_14580 or noz:DMB37_37940 or psl:Psta_0870

5. ATP-L-glutamate 5-phosphotransferase, EC 2.7.2.11
   ATP + L-Glutamate ⇌ ADP + L-Glutamyl 5-phosphate  (cytosol)
   Genes: noz:DMB37_29820

6. Glutamate-5-Semialdehyde Dehydrogenase, Glyoxysome, EC 1.2.1.41
   NADPH + H+ + L-Glutamyl 5-phosphate → NADP + Phosphate + L-Glutamate5-semialdehyde  (cytosol)
   Genes: ncy:NOCYR_1441

7. L-Ornithine:2-oxo-acid aminotransferase, EC 2.6.1.13
   2-Oxoglutarate + Ornithine ⇌ L-Glutamate + L-Glutamate5-semialdehyde  (cytosol)
   Genes: gom:D7316_01594

8. putrescine:2-oxoglutarate aminotransferase, EC 2.6.1.29, 2.6.1.82
   Putrescine + 2-Oxoglutarate ⇌ L-Glutamate + 4-Aminobutanal  (cytosol)
   Genes: ssyi:EKG83_25585

9. Amino-Acid N-Acetyltransferase, EC 2.3.1.1
   Acetyl-CoA + L-Glutamate → N-Acetyl-L-glutamate + CoA + H+  (cytosol)
   Genes: cfi:Celf_2750 or saq:Sare_4142 or celz:E5225_12325 or nfa:NFA_38590 or rte:GSU10_00625 or noz:DMB37_33630 or mum:FCL38_04975 or celh:GXP71_02145 or noz:DMB37_18515

10. 2-N-acetyl-L-ornithine:L-glutamate N-acetyltransferase, EC 2.3.1.35
   L-Glutamate + N-Acetylornithine ⇌ Ornithine + N-Acetyl-L-glutamate  (cytosol)
   Genes: noz:DMB37_33630

11. L-Ornithine Ammonia-Lyase (Cyclizing; L-Proline-Forming), EC 4.3.1.12
   Ornithine → L-Proline + NH3  (cytosol)
   Genes: car:cauri_1343 or nfa:NFA_48620

12. Proline Racemase, EC 5.1.1.4
   L-Proline → D-Proline  (cytosol)
   Genes: hdi:HDIA_0807

13. 5-Aminopentanoate:lipoate oxidoreductase (cyclizing), EC 1.21.4.1
   (R)-Lipoic acid + 5-Aminopentanoate ⇌ D-Proline + Dihydrolipoate  (cytosol)
   Genes: mxe:MYXE_03370 or fre:Franean1_4318 or nbr:O3I_025645 or nno:NONO_c20290 or noz:DMB37_39180 or mdu:MDUV_00200

14. D-Proline:oxygen oxidoreductase (deaminating), EC 1.4.3.3
   O2 + D-Proline → 1-Pyrroline-2-carboxylate + H2O2  (cytosol)
   Genes: nah:F5544_20745

15. 1-pyrroline-5-carboxylate reductase, EC 1.5.1.2
   NADP + L-Proline ⇌ NADPH + 2 H+ + 1-Pyrroline-5-carboxylate  (cytosol)
   Genes: ncy:NOCYR_4984

16. 1-pyrroline-5-carboxylate reductase, EC 1.5.1.2
   NAD + L-Proline ⇌ NADH + 2 H+ + 1-Pyrroline-5-carboxylate  (cytosol)
   Genes: ncy:NOCYR_4984

17. Carbamoyl-phosphate:L-ornithine carbamoyltransferase, EC 2.1.3.3
   Ornithine + Carbamoylphosphate → Citrulline + Phosphate + H+  (cytosol)
   Genes: rgn:RGna_12855 or noz:DMB37_33645

18. N-(omega)-Hydroxyarginine,NADPH:oxygen oxidoreductase(nitric-oxide-forming), EC 1.14.13.165, 1.14.13.39
   2 N-(omega)-Hydroxyarginine + NADPH + 2 O2 ⇌ 2 H2O + NADP + H+ + 2 Citrulline + 2 NO  (cytosol)
   Genes: nos:Nos7107_3818

19. Ornithine Decarboxylase, EC 4.1.1.17
   Ornithine + H+ → CO2 + Putrescine  (cytosol)
   Genes: nbr:O3I_029700

20. Acetyl-Coa:Putrescine N-Acetyltransferase, EC 2.3.1.57
   Acetyl-CoA + Putrescine → N-Acetylputrescine + CoA + H+  (cytosol)
   Genes: bww:bwei_2992 or aalg:AREALGSMS7_04679

21. N-Acetylputrescine:oxygen, EC 1.4.3.4
   N-Acetylputrescine + H2O + O2 → N4-Acetylaminobutanal + NH3 + H2O2  (cytosol)
   Genes: noz:DMB37_27810 or roa:Pd630_LPD05929

22. N4-Acetylaminobutanal:NAD+ oxidoreductase, EC 1.2.1.3
   H2O + NAD + N4-Acetylaminobutanal ⇌ 4-Acetamidobutanoate + NADH + 2 H+  (cytosol)
   Genes: actw:F7P10_38390 or mav:MAV_5095 or sld:T261_0279 or mgo:AFA91_08340 or noz:DMB37_00275 or noz:DMB37_26655 or bof:FQV39_05435 or noz:DMB37_19735 or nsl:BOX37_18225

23. putrescine:pyruvate aminotransferase, EC 2.6.1.-, 2.6.1.113, 2.6.1.29
   Pyruvate + Putrescine ⇌ L-Alanine + 4-Aminobutanal  (cytosol)
   Genes: nbr:O3I_029790

24. 4-Aminobutyraldehyde:NAD+ oxidoreductase, EC 1.2.1.3
   4-Aminobutanal + H2O + NADP ⇌ GABA + NADPH + 2 H+  (cytosol)
   Genes: actw:F7P10_38390 or mav:MAV_5095 or sld:T261_0279 or mgo:AFA91_08340 or noz:DMB37_00275 or noz:DMB37_26655 or bof:FQV39_05435 or noz:DMB37_19735 or nsl:BOX37_18225

25. 1-pyrroline dehydrogenase, EC 1.2.1.-, 1.2.1.19, 1.2.1.3
   H2O + NAD + 4-Aminobutanal ⇌ NADH + 2 H+ + GABA  (cytosol)
   Genes: actw:F7P10_38390 or mav:MAV_5095 or sld:T261_0279 or mgo:AFA91_08340 or noz:DMB37_00275 or noz:DMB37_26655 or bof:FQV39_05435 or noz:DMB37_19735 or nsl:BOX37_18225

26. ACETYLGLUTKIN-RXN, EC 2.7.2.8
   ATP + N-Acetyl-L-glutamate ⇌ ADP + n-acetylglutamyl-phosphate  (cytosol)
   Genes: nbr:O3I_013525

27. N-Acetyl-G-Glutamyl-Phosphate Reductase, Irreversible, Mitochondrial, EC 1.2.1.38
   n-acetylglutamyl-phosphate + NADPH + H+ ⇌ 2-Acetamido-5-oxopentanoate + NADP + Phosphate  (cytosol)
   Genes: nah:F5544_16625

28. 2-N-acetyl-L-ornithine:2-oxoglutarate 5-aminotransferase, EC 2.6.1.11
   N-Acetylornithine + 2-Oxoglutarate ⇌ L-Glutamate + 2-Acetamido-5-oxopentanoate  (cytosol)
   Genes: nfr:ERS450000_02168

29. Creatinine amidohydrolase, EC 3.5.2.10
   Creatinine + H2O ⇌ Creatine  (cytosol)
   Genes: noz:DMB37_06075

30. Urea:carbon-dioxide ligase (ADP-forming), EC 6.3.4.6
   ATP + Urea + H2CO3 ⇌ Allophanate + ADP + Phosphate + H+  (cytosol)
   Genes: noz:DMB37_16640 or ncy:NOCYR_0306

31. Urea-1-carboxylate amidohydrolase, EC 3.5.1.54
   Allophanate + H2O + 3 H+ → 2 CO2 + 2 NH3  (cytosol)
   Genes: noz:DMB37_22760 or ndp:E2C04_14660 or acb:A1S_1269

32. 4-Guanidinobutanamide amidohydrolase, EC 3.5.1.4
   4-Guanidinobutanamide + H2O → 4-Guanidinobutanoate + NH3  (cytosol)
   Genes: noz:DMB37_27875 or nah:F5544_23180 or vei:Veis_0353 or nod:FOH10_15260 or nbr:O3I_002170 or lagg:B0E33_10030 or noz:DMB37_37920 or noz:DMB37_30450 or splu:LK06_001745

33. rxn05124, EC 1.4.3.-, 1.4.3.M3
   gamma-L-Glutamylputrescine + H2O + O2 → gamma-glutamyl-gamma-butyraldehyde + NH3 + H2O2  (cytosol)
   Genes: btt:HD73_0482

34. ARGDC, EC 4.1.1.19
   L-Arginine + H+ ⇌ Agmatine + CO2  (cytosol)
   Genes: nfr:ERS450000_03424 or mnv:MNVI_36750

35. L-Arginine,NADPH:oxygen oxidoreductase (nitric-oxide-forming), EC 1.14.13.39
   3 NADPH + 4 O2 + 2 L-Arginine + H+ → 4 H2O + 3 NADP + 2 Citrulline + 2 NO  (cytosol)
   Genes: nos:Nos7107_3818

36. L-Arginine,Nadph:Oxygen Oxidoreductase (N-(Omega)-Hydroxyarginine-Forming), EC 1.14.13.39
   NADPH + O2 + L-Arginine + H+ → H2O + NADP + N-(omega)-Hydroxyarginine  (cytosol)
   Genes: nos:Nos7107_3818

37. ARGININE-DEIMINASE-RXN, EC 3.5.3.6
   H2O + L-Arginine → NH3 + Citrulline  (cytosol)
   Genes: nah:F5544_39705

38. cis-4-Hydroxy-D-proline:oxygen oxidoreductase (deaminating), EC 1.4.3.3
   cis-4-Hydroxy-D-proline + O2 → 1-Pyrroline-4-hydroxy-2-carboxylate + H2O2 + H+  (cytosol)
   Genes: nah:F5544_20745

39. HPROa, EC 1.5.1.2
   trans-4-Hydroxy-L-proline + NAD ⇌ 3-Hydroxy-L-1-pyrroline-5-carboxylate + NADH + 2 H+  (cytosol)
   Genes: ncy:NOCYR_4984

40. L-hydroxyproline dehydrogenase (NADP), EC 1.5.1.2
   NADP + trans-4-Hydroxy-L-proline ⇌ NADPH + 2 H+ + 3-Hydroxy-L-1-pyrroline-5-carboxylate  (cytosol)
   Genes: ncy:NOCYR_4984

Genes: noz:DMB37_14580, noz:DMB37_37940, psl:Psta_0870, noz:DMB37_29820, nbr:O3I_030645, sfa:Sfla_2548, car:cauri_1343, nfa:NFA_48620, noz:DMB37_27810, roa:Pd630_LPD05929, acq:AM609_01730, afu:AF_2366, pmut:DPM13_18890, noz:DMB37_06075, actw:F7P10_38390, mav:MAV_5095, sld:T261_0279, mgo:AFA91_08340, noz:DMB37_00275, noz:DMB37_26655, bof:FQV39_05435, noz:DMB37_19735, nsl:BOX37_18225, ssyi:EKG83_25585, noz:DMB37_16640, ncy:NOCYR_0306, mxe:MYXE_03370, fre:Franean1_4318, nbr:O3I_025645, nno:NONO_c20290, noz:DMB37_39180, mdu:MDUV_00200, noz:DMB37_27875, nah:F5544_23180, vei:Veis_0353, nod:FOH10_15260, nbr:O3I_002170, lagg:B0E33_10030, noz:DMB37_37920, noz:DMB37_30450, splu:LK06_001745, btt:HD73_0482, nfr:ERS450000_03424, mnv:MNVI_36750, noz:DMB37_22760, ndp:E2C04_14660, acb:A1S_1269, gom:D7316_01594, cfi:Celf_2750, saq:Sare_4142, celz:E5225_12325, nfa:NFA_38590, rte:GSU10_00625, noz:DMB37_33630, mum:FCL38_04975, celh:GXP71_02145, noz:DMB37_18515, nah:F5544_16625, rgn:RGna_12855, noz:DMB37_33645, bww:bwei_2992, aalg:AREALGSMS7_04679, nbr:O3I_029700, nfr:ERS450000_02168, ncy:NOCYR_1441, nos:Nos7107_3818, nah:F5544_39705, nbr:O3I_029790, nah:F5544_20745, nbr:O3I_013525, hdi:HDIA_0807, ncy:NOCYR_4984